External stimuli response > temperature
Zostera marina, MapMan bin assignment (PLAZA 5.0)

Identifier: 26.4
Parent bin: External stimuli response
Child terms with annotated genes: External stimuli response > temperature > sensing and signalling (2); External stimuli response > temperature > heat response (2); External stimuli response > temperature > cold response (6)

External stimuli response > temperature > sensing and signalling (2):
- Zosma01g35730
- Zosma02g25390

External stimuli response > temperature > heat response (2):
Zosma06g23440, Zosma01g38160

External stimuli response > temperature > cold response (6):
- Zosma05g30980
- Zosma06g02150
- Zosma03g21540
- Zosma02g25040
- Zosma01g25620
- Zosma01g22080
